# Fructose and mannose metabolism - Staphylococcus saprophyticus
KEGG pathway ssp00051
Organism: Staphylococcus saprophyticus (Prokaryotes > Bacteria > Bacilli > Staphylococcus)
Genes are placed on KEGG's reference pathway by orthology. The organism may not use every step.
Class: Metabolism > Carbohydrate metabolism

Reactions:
* D-Fructose 6-phosphate <=> D-Mannose 6-phosphate. D-Mannose 6-phosphate <=> D-Fructose 6-phosphate (R00772, EC 5.3.1.8). Catalysed by mannose-6-phosphate isomerase: SSP0739.
* D-Fructose => D-Fructose 6-phosphate. ATP + D-Fructose <=> ADP + D-Fructose 6-phosphate (R00760, EC 2.7.1.4). Catalysed by fructokinase: SSP0838.
* D-Fructose 6-phosphate => D-Fructose 1,6-bisphosphate. ATP + D-Fructose 6-phosphate <=> ADP + D-Fructose 1,6-bisphosphate (R00756, EC 2.7.1.11). Catalysed by 6-phosphofructokinase 1: SSP1068.
* D-Fructose 1,6-bisphosphate => D-Fructose 6-phosphate. D-Fructose 1,6-bisphosphate + H2O <=> D-Fructose 6-phosphate + Orthophosphate (R00762, EC 3.1.3.11). Catalysed by fructose-1,6-bisphosphatase III: SSP0398.
* D-Fructose 1,6-bisphosphate <=> D-Glyceraldehyde 3-phosphate. D-Fructose 1,6-bisphosphate <=> Glycerone phosphate + D-Glyceraldehyde 3-phosphate (R01068, EC 4.1.2.13). Catalysed by fructose-bisphosphate aldolase, class I: SSP0191; fructose-bisphosphate aldolase, class II: SSP0759.
* D-Glyceraldehyde 3-phosphate <=> Glycerone phosphate (R01015, EC 5.3.1.1). Catalysed by triosephosphate isomerase (TIM): SSP1914.
* D-Fructose 1-phosphate <=> Glycerone phosphate + D-Glyceraldehyde (R02568, EC 4.1.2.13). Catalysed by fructose-bisphosphate aldolase, class I: SSP0191; fructose-bisphosphate aldolase, class II: SSP0759.
* D-Fructose 1-phosphate => D-Fructose 1,6-bisphosphate. ATP + D-Fructose 1-phosphate <=> ADP + D-Fructose 1,6-bisphosphate (R13203, EC 2.7.1.56). Catalysed by 1-phosphofructokinase: SSP2018.
* D-Fructose => D-Fructose 1-phosphate. Protein N(pi)-phospho-L-histidine + D-Fructose <=> Protein histidine + D-Fructose 1-phosphate (R03232, EC 2.7.1.202). Catalysed by fructose PTS system EIIBC or EIIC component: SSP2017.
* D-Sorbitol <=> D-Fructose. D-Sorbitol + NAD+ <=> D-Fructose + NADH + H+ (R00875, EC 1.1.1.14). Catalysed by L-iditol 2-dehydrogenase: SSP0366.
* D-Allose 6-phosphate <=> D-Allulose 6-phosphate (R09030, EC 5.3.1.6). Catalysed by ribose 5-phosphate isomerase B: SSP0527.
* D-Mannitol 1-phosphate <=> D-Fructose 6-phosphate. D-Mannitol 1-phosphate + NAD+ <=> D-Fructose 6-phosphate + NADH + H+ (R00758, EC 1.1.1.17). Catalysed by mannitol-1-phosphate 5-dehydrogenase: SSP0725.
* Mannitol => D-Mannitol 1-phosphate. Protein N(pi)-phospho-L-histidine + Mannitol <=> Protein histidine + D-Mannitol 1-phosphate (R02704, EC 2.7.1.197). Catalysed by mannitol PTS system EIIA component: SSP0726; mannitol PTS system EIICBA or EIICB component: SSP0728.
